One subsystem of EMBL GEMs Thalassotalea agarivorans DSM 19706, a genome-scale metabolic model of Thalassotalea agarivorans DSM 19706: 3 reactions and 2 genes.
The model file names no subsystems; reactions are grouped by the subsystem or pathway that their identifiers have in BiGG, VMH, KEGG or MetaCyc, so a group may be only a fragment of its pathway.

- Glycolate + O2 → Glyoxylate + Hydrogen peroxide in the cytosol. Glycolate oxidase (EC 1.1.3.15), encoded by WP_093328846.1.
- Glyoxylate + H2O + NAD+ → 2 H+ + NADH + Oxalate in the cytosol. Glyoxylate oxidase, encoded by WP_093327623.1.
- Glyoxylate + L-Serine ⇌ Glycine + Hydroxypyruvate in the cytosol. Serine-glyoxilate aminotransferase (EC 2.6.1.45), no gene assigned.

Subsystem: Glyoxylate and dicarboxylate metabolism